# Penicillin and cephalosporin biosynthesis - Mycolicibacterium smegmatis MC2 155
KEGG pathway msm00311
Organism: Mycolicibacterium smegmatis MC2 155 (Prokaryotes > Bacteria > Actinomycetota > Mycolicibacterium)
Projected from a reference pathway through KEGG orthologs, so not all of it need apply to this organism.
Class: Metabolism > Biosynthesis of other secondary metabolites

[Genes]
MSMEG_2097
MSMEG_2658
MSMEG_6194
